Organism: Caballeronia sordidicola. Proteins placed by automatic annotation (unreviewed entries).

Sub-pathway: L-ectoine from L-aspartate 4-semialdehyde
Step 3 of 3: ectoine synthase (EC 4.2.1.108). Genes: PAMC26510_31205 (A0A242M9N2)
  (2S)-4-acetamido-2-aminobutanoate = L-ectoine + H2O [RHEA:17281]

Pathway: ectoine biosynthesis (amine and polyamine biosynthesis) in Caballeronia sordidicola.
